# Glutathione metabolism - Cryptococcus deuterogattii
KEGG pathway cdeu00480
Organism: Cryptococcus deuterogattii (Eukaryotes > Fungi > Basidiomycetes > Tremellomycetes)
Derived from the reference map by orthology, which does not show that the pathway is active here.
Class: Metabolism > Metabolism of other amino acids

[Glutathione biosynthesis, glutamate => glutathione (module M00118, partly present)]
1. L-Glutamate => gamma-L-Glutamyl-L-cysteine. ATP + L-Glutamate + L-Cysteine <=> ADP + Orthophosphate + gamma-L-Glutamyl-L-cysteine (R00894, EC 6.3.2.2). Catalysed by glutamate---cysteine ligase catalytic subunit: CNBG_5143.
2. gamma-L-Glutamyl-L-cysteine => Glutathione. ATP + gamma-L-Glutamyl-L-cysteine + Glycine <=> ADP + Orthophosphate + Glutathione (R00497, EC 6.3.2.3). Catalysed by glutathione synthase: CNBG_1007.

[Further reactions]
* 5-Oxoproline => L-Glutamate. ATP + 5-Oxoproline + 2 H2O <=> ADP + Orthophosphate + L-Glutamate (R00251, EC 3.5.2.9). Catalysed by 5-oxoprolinase (ATP-hydrolysing): CNBG_3300.
* NADPH + Glutathione disulfide => NADP+ + Glutathione. 2 Glutathione + NADP+ <=> Glutathione disulfide + NADPH + H+ (R00115, EC 1.8.1.7). Catalysed by glutathione reductase (NADPH): CNBG_4104.
* Glutathione => Cys-Gly + L-Glutamate. Glutathione + H2O <=> Cys-Gly + L-Glutamate (R00494, EC 3.4.19.13). Catalysed by gamma-glutamyltranspeptidase / glutathione hydrolase: CNBG_2454, CNBG_3537; gamma-glutamyltranspeptidase / glutathione hydrolase / leukotriene-C4 hydrolase: CNBG_0606.
* Cys-Gly => Glycine + L-Cysteine. Cys-Gly + H2O <=> L-Cysteine + Glycine (R00899, EC 3.4.13.-). Catalysed by Cys-Gly metallodipeptidase DUG1: CNBG_0383.
* Glutathione + L-Amino acid => (5-L-Glutamyl)-L-amino acid + Cys-Gly. Glutathione + L-Amino acid <=> Cys-Gly + (5-L-Glutamyl)-L-amino acid (R01262, EC 2.3.2.2). Catalysed by gamma-glutamyltranspeptidase / glutathione hydrolase: CNBG_2454, CNBG_3537; gamma-glutamyltranspeptidase / glutathione hydrolase / leukotriene-C4 hydrolase: CNBG_0606.
* RX + Glutathione => R-S-Glutathione. RX + Glutathione <=> Halide + R-S-Glutathione (R03522, EC 2.5.1.18). Catalysed by glutathione S-transferase: CNBG_2927, CNBG_3067, CNBG_4938, CNBG_6043.
* R-S-Glutathione => R-S-Cysteinylglycine + L-Glutamate. R-S-Glutathione + H2O <=> R-S-Cysteinylglycine + L-Glutamate (R03916, EC 2.3.2.2). Catalysed by gamma-glutamyltranspeptidase / glutathione hydrolase: CNBG_2454, CNBG_3537; gamma-glutamyltranspeptidase / glutathione hydrolase / leukotriene-C4 hydrolase: CNBG_0606.
* R-S-Cysteinylglycine => S-Substituted L-cysteine + Glycine. R-S-Cysteinylglycine + H2O <=> S-Substituted L-cysteine + Glycine (R04951, EC 3.4.13.-). Catalysed by Cys-Gly metallodipeptidase DUG1: CNBG_0383.
* Glutathione <=> Cys-Gly + 5-Oxoproline (R11861, EC 4.3.2.7). Catalysed by glutathione-specific gamma-glutamylcyclotransferase: CNBG_3930.
* Glutathione => Glutathione disulfide. 2 Glutathione + ROOH <=> Glutathione disulfide + H2O + ROH (R12578, EC 1.11.1.27). Catalysed by glutaredoxin/glutathione-dependent peroxiredoxin: CNBG_3739.
* Tryparedoxin => Tryparedoxin disulfide. 2'-Deoxyribonucleoside diphosphate + Tryparedoxin disulfide + H2O <=> Ribonucleoside diphosphate + Tryparedoxin (R08363, EC 1.17.4.1). Catalysed by ribonucleoside-diphosphate reductase subunit M1: CNBG_5348; ribonucleoside-diphosphate reductase subunit M2: CNBG_3028, CNBG_3126.
* Trypanothione => Trypanothione disulfide. 2'-Deoxyribonucleoside diphosphate + Trypanothione disulfide + H2O <=> Ribonucleoside diphosphate + Trypanothione (R08364, EC 1.17.4.1). Catalysed by ribonucleoside-diphosphate reductase subunit M1: CNBG_5348; ribonucleoside-diphosphate reductase subunit M2: CNBG_3028, CNBG_3126.
* NADP+ => NADPH. Isocitrate + NADP+ <=> 2-Oxoglutarate + CO2 + NADPH + H+ (R00267, EC 1.1.1.42). Catalysed by isocitrate dehydrogenase: CNBG_5547.
* NADP+ => NADPH. 6-Phospho-D-gluconate + NADP+ <=> D-Ribulose 5-phosphate + CO2 + NADPH + H+ (R01528, EC 1.1.1.44). Catalysed by 6-phosphogluconate dehydrogenase: CNBG_3166.
* NADP+ => NADPH. beta-D-Glucose 6-phosphate + NADP+ <=> D-Glucono-1,5-lactone 6-phosphate + NADPH + H+ (R02736, EC 1.1.1.363, 1.1.1.49). Catalysed by glucose-6-phosphate 1-dehydrogenase: CNBG_2346.
* L-Ornithine => Putrescine. L-Ornithine <=> Putrescine + CO2 (R00670, EC 4.1.1.17). Catalysed by ornithine decarboxylase: CNBG_3525.
* Putrescine => Spermidine. S-Adenosylmethioninamine + Putrescine <=> 5'-Methylthioadenosine + Spermidine (R01920, EC 2.5.1.16). Catalysed by spermidine synthase / saccharopine dehydrogenase (NADP+, L-glutamate-forming): CNBG_2136.
* Cadaverine => Aminopropylcadaverine. S-Adenosylmethioninamine + Cadaverine <=> 5'-Methylthioadenosine + Aminopropylcadaverine (R08359, EC 2.5.1.16). Catalysed by spermidine synthase / saccharopine dehydrogenase (NADP+, L-glutamate-forming): CNBG_2136.
